Organism: Hypericibacter terrae. Proteins placed by automatic annotation (unreviewed entries).

Sub-pathway: L-serine from 3-phospho-D-glycerate
Step 1 of 3: phosphoglycerate dehydrogenase (EC 1.1.1.95); 2-oxoglutarate reductase (EC 1.1.1.399). Genes: serA (FRZ44_51750, A0A5J6MUT1)
  (2R)-3-phosphoglycerate + NAD(+) = 3-phosphooxypyruvate + NADH + H(+) [RHEA:12641]
  (R)-2-hydroxyglutarate + NAD(+) = 2-oxoglutarate + NADH + H(+) [RHEA:49612]
Step 2 of 3: phosphoserine transaminase (EC 2.6.1.52). Genes: FRZ44_51760 (A0A5J6MRN1)
  O-phospho-L-serine + 2-oxoglutarate = 3-phosphooxypyruvate + L-glutamate [RHEA:14329]
Step 3 of 3: phosphoserine phosphatase (EC 3.1.3.3). Genes: serB (FRZ44_51770, A0A5J6MQA6)
  O-phospho-L-serine + H2O = L-serine + phosphate [RHEA:21208]
  O-phospho-D-serine + H2O = D-serine + phosphate [RHEA:24873]

Pathway: L-serine biosynthesis (amino-acid biosynthesis) in Hypericibacter terrae.
